N(7)-methylguanine-tRNA biosynthesis in Halalkalibacter nanhaiisediminis

Class: tRNA modification. Proteins placed by automatic annotation (unreviewed entries).

Member: tRNA (guanine(46)-N(7))-methyltransferase (EC 2.1.1.33). Genes: trmB (IQ10_01611, A0A562QJL4)
  guanosine(46) in tRNA + S-adenosyl-L-methionine = N(7)-methylguanosine(46) in tRNA + S-adenosyl-L-homocysteine [RHEA:42708]
